Peptidoglycan recycling in Paraburkholderia sartisoli

Class: Cell wall biogenesis. Proteins placed by automatic annotation (unreviewed entries).

Member: anhydro-N-acetylmuramic acid kinase (EC 2.7.1.170). Genes: anmK (SAMN05192564_102787, A0A1H4DDY6)
  1,6-anhydro-N-acetyl-beta-muramate + ATP + H2O = N-acetyl-D-muramate 6-phosphate + ADP + H(+) [RHEA:24952]
Member: UDP-N-acetylmuramate L-alanyl-gamma-D-glutamyl-meso-2,6-diaminoheptanedioate ligase (EC 6.3.2.45). Genes: mpl (SAMN05192564_11467, A0A1H4HS38)
  UDP-N-acetyl-alpha-D-muramate + L-alanyl-gamma-D-glutamyl-meso-2,6-diaminopimelate + ATP = UDP-N-acetyl-alpha-D-muramoyl-L-alanyl-gamma-D-glutamyl-meso-2,6-diaminopimelate + ADP + phosphate + H(+) [RHEA:29563]
Other members. Genes: nagZ (SAMN05192564_101800, A0A1H3ZLK3)
